Organism: Sousa chinensis. Proteins placed by automatic annotation (unreviewed entries).

Other members. Genes: DBR06_SOUSAS39110014 (A0A484GGX3)

Pathway: tetrahydrobiopterin biosynthesis (cofactor biosynthesis) in Sousa chinensis.
